# Usp27x
Organism: Rattus norvegicus (translated from human by orthology)
Evidence: text mining, prediction, high-throughput screens or automatic expansion of pathway diagrams; not curated as such by hand
Identifier: D3ZGB0

Text-mined or predicted regulation:
1. Transcription factors without a cited paper, each regulates transcription of Usp27x: A0A8I5ZMQ8, Egr1, Ets1, Fos, Foxa1, Hnf4a, Prdm14, Tfap2c [PAZAR, DoRothEA confidence D]